Peptidoglycan recycling in Phenylobacterium kunshanense

Class: Cell wall biogenesis. Proteins placed by automatic annotation (unreviewed entries).

Member: anhydro-N-acetylmuramic acid kinase (EC 2.7.1.170). Genes: anmK (DJ019_03345, A0A328BT69)
  1,6-anhydro-N-acetyl-beta-muramate + ATP + H2O = N-acetyl-D-muramate 6-phosphate + ADP + H(+) [RHEA:24952]
